Lipid metabolism > glycerolipid metabolism > phosphatidate biosynthesis > plastidial phosphatidate biosynthesis > glycerol-3-phosphate acyltransferase (ATS1)
Physcomitrium patens, MapMan bin assignment (MapMan store resource 542)

Identifier: 5.2.1.1.2
Parent bin: Lipid metabolism > glycerolipid metabolism > phosphatidate biosynthesis > plastidial phosphatidate biosynthesis

Genes assigned to this bin (1):
- pp3c7_2970v3.1
